Polypeptide chain elongation in Alternaria burnsii

Class: Protein biosynthesis. Proteins placed by automatic annotation (unreviewed entries).

Member. Genes: GT037_003221 (A0A8H7BHB8)
  ATP + H2O = ADP + phosphate + H(+) [RHEA:13065]
Other members. Genes: MEF1 (GT037_004442, A0A8H7BDV6)
